A KEGG organism pathway
Organism: Sulfurimonas aquatica (Prokaryotes > Bacteria > Campylobacterota > Sulfurimonas)
Projected from a reference pathway through KEGG orthologs, so not all of it need apply to this organism.

Genes
  GJV85_05720: enoyl-ACP reductase [K00076; EC 1.1.1.159]

Compounds on the reference map, across all species
Cholic acid; Glycocholate; Chenodeoxycholate; Lithocholic acid; Deoxycholic acid; Taurocholate; Chenodeoxycholoyl-CoA; Taurochenodeoxycholate; Glycochenodeoxycholate; Ursodiol; Murideoxycholate; Hyodeoxycholate; Ursocholate; 12-Epideoxycholic acid; alpha-Muricholate; Hyocholate; Vulpecholate; alpha-Phocaecholic acid; beta-Phocaecholate; Bitocholate; Isolithocholate; Isochenodeoxycholate; Isoursodeoxycholate; Allochenodeoxycholate; Avicholate; Haemulcholate; Allodeoxycholate; Ursodeoxycholoyl-CoA; beta-Muricholate; omega-Muricholate; Allocholic acid; 3beta,12alpha-Dihydroxy-5beta-cholanoate; Alloavicholate; Avideoxycholate; Cygnocholate; Lithocholoyl-CoA

The pathway described above: Secondary bile acid biosynthesis - Sulfurimonas aquatica
KEGG pathway saqt00121
Class: Metabolism > Lipid metabolism

The secondary bile acids are derived from the primary bile acids by the enzymatic action of intestinal bacteria through the process of deconjugation and dehydroxylation. The secondary bile acids in humans include deoxycholic acid and lithocholic acid, formed from the 7alpha-dehydroxylation of cholic acid and chenodeoxycholic acid, respectively.
